Jasmonic acid signaling

Organism: Eucalyptus grandis
Source: Plant Reactome R-EGR-6787011

Inferred computationally, by protein orthology, from the curated rice pathway; names of forms and residue numbers follow that pathway's proteins.

Parent pathway: Hormone signaling, transport, and metabolism

Steps (the source gives no order; links and order are inferred where one step's product is used by another):

Step 1: JAZ/MYC binds NINJA
JAZ/MYC complex + NINJA => JAZ/MYC/NINJA complex
Compartment: nucleoplasm
Where:
  JAZ/MYC complex = complex of Ghost homologue of JAZ, MYC like
  MYC like = any of Homologues of MYC like (OS01G0235700), LOC104445939
  Homologues of MYC like (OS01G0235700) = any of LOC104443355, LOC104426604
  NINJA = any of Homologues of NINJA (Os03g0419100), LOC104438244
  Homologues of NINJA (Os03g0419100) = any of LOC104455738, LOC104433375
  JAZ/MYC/NINJA complex = complex of JAZ/MYC complex, NINJA
Leads to: step 2

Step 2: JAZ/MYC/NINJA binds TPL
JAZ/MYC/NINJA complex + TPL => JAZ/MYC/NINJA/TPL complex
Compartment: nucleoplasm
Where:
  TPL = any of Homologues of TPL/TPR1 (Os01g0254100), LOC104424284
  Homologues of TPL/TPR1 (Os01g0254100) = any of LOC104432439, LOC104414641
  JAZ/MYC/NINJA/TPL complex = complex of JAZ/MYC/NINJA complex, TPL
Leads to: step 3

Step 3: JAZ/MYC/NINJA/TPL binds HDA19
JAZ/MYC/NINJA/TPL complex + HDA19 like => JAZ/MYC/NINJA/TPL - HDA19
Compartment: nucleoplasm
Where:
  HDA19 like = any of LOC104419065, EUGRSUZ_K028072
  JAZ/MYC/NINJA/TPL - HDA19 = complex of JAZ/MYC/NINJA/TPL complex, HDA19 like
Leads to: step 4

Step 4: MYC induced transcription of JA induced genes
MYC like => MYC induced transcription
Compartment: nucleoplasm
Inhibitors (-): JAZ/MYC/NINJA/TPL - HDA19

Step 5: Jasmonate conjugation
(-)-jasmonate + ATP + L-Ile => Jasmonyl-isoleucine + AMP + PPi
Compartment: cytosol
Catalysed by: Jasmonyl-isoleucine synthetase, ligase activity, forming carbon-nitrogen bonds (EC 6.3)
Where:
  L-Ile = L-isoleucine zwitterion
  Jasmonyl-isoleucine = (-)-Jasmonoyl-L-isoleucine
  Jasmonyl-isoleucine synthetase = any of Homologues of JAR1 (Os01g0221100), Homologues of JAR1 (Os05g0143800)
  Homologues of JAR1 (Os01g0221100) = any of LOC104442158, LOC104443381
  Homologues of JAR1 (Os05g0143800) = any of LOC104426700, LOC104427957
Leads to: step 6

Step 6: COI1 binds JA-Ile conjugate
LOC104454370 [cytosol] + Jasmonyl-isoleucine [cytosol] => COI1 bound to JA-Ile [cytoplasm]
Where:
  COI1 bound to JA-Ile = complex of jasmonoyl-isoleucine, LOC104454370
  jasmonoyl-isoleucine = (-)-Jasmonoyl-L-isoleucine

Step 7: Transcription of OsOPR
LOC104436425 => Transcription of OsOPR
Compartment: nucleoplasm
Activators (+): MYC like
Inhibitors (-): JAZ/MYC complex

Step 8: Transcription of PDF 2.1 like
Outputs: LOC104432979
Compartment: nucleoplasm
Activators (+): ORA59/ERF Like
Where:
  ORA59/ERF Like = any of LOC104414521, Homologues of ORA59/ERF Like (Os03g0150200)
  Homologues of ORA59/ERF Like (Os03g0150200) = any of LOC104434836, LOC104456109, LOC104456112

Step 9: SLR1 (Os03g0707600) [cytosol] Transcription repression by SLR1 [nucleoplasm]
LOC104453691 [cytosol] => Transcription repression by SLR1 [nucleoplasm]

Step 10: ORA59/ERF Like [nucleoplasm] upregulation of ERF [nucleoplasm]
ORA59/ERF Like => upregulation of ERF
Compartment: nucleoplasm

Participating genes (23): EUGRSUZ_K028072, LOC104414521, LOC104414641, LOC104419065, LOC104424284, LOC104426604, LOC104426700, LOC104427957, LOC104432439, LOC104432979, LOC104433375, LOC104434836, LOC104436425, LOC104438244, LOC104442158, LOC104443355, LOC104443381, LOC104445939, LOC104453691, LOC104454370, LOC104455738, LOC104456109, LOC104456112